1,6-anhydro-N-acetylmuramate degradation in Nitratireductor basaltis

Class: Amino-sugar metabolism. Proteins placed by automatic annotation (unreviewed entries).

Member: anhydro-N-acetylmuramic acid kinase (EC 2.7.1.170). Genes: anmK (EL18_01519, A0A084UBZ8)
  1,6-anhydro-N-acetyl-beta-muramate + ATP + H2O = N-acetyl-D-muramate 6-phosphate + ADP + H(+) [RHEA:24952]
